Pathway: Glyoxylate and dicarboxylate metabolism - Xanthomonas citri subsp. citri 306
KEGG pathway xct00630
Organism: Xanthomonas citri subsp. citri 306 (Prokaryotes > Bacteria > other Gammaproteobacteria > Xanthomonas)
Genes are placed on KEGG's reference pathway by orthology. The organism may not use every step.
Class: Metabolism > Carbohydrate metabolism

Glyoxylate cycle (module M00012, complete in this genome):
1. Acetyl-CoA + Oxaloacetate <=> Citrate. Citrate + CoA <=> Acetyl-CoA + H2O + Oxaloacetate (R00351, EC 2.3.3.1, 2.3.3.5). Catalysed by citrate synthase: J151_03573; 2-methylcitrate synthase: J151_01272.
2. Citrate <=> cis-Aconitate. Citrate <=> cis-Aconitate + H2O (R01325, EC 4.2.1.3). Catalysed by aconitate hydratase: J151_02038; aconitate hydratase 2 / 2-methylisocitrate dehydratase: J151_02041.
3. cis-Aconitate <=> Isocitrate. Isocitrate <=> cis-Aconitate + H2O (R01900, EC 4.2.1.3). Catalysed by aconitate hydratase: J151_02038; aconitate hydratase 2 / 2-methylisocitrate dehydratase: J151_02041.
4. Isocitrate => Glyoxylate. Isocitrate <=> Succinate + Glyoxylate (R00479, EC 4.1.3.1). Catalysed by isocitrate/methylisocitrate lyase: J151_00375.
5. Acetyl-CoA + Glyoxylate <=> (S)-Malate. (S)-Malate + CoA <=> Acetyl-CoA + H2O + Glyoxylate (R00472, EC 2.3.3.9). Catalysed by malate synthase: J151_00374.
6. (S)-Malate <=> Oxaloacetate. (S)-Malate + NAD+ <=> Oxaloacetate + NADH + H+ (R00342, EC 1.1.1.37). Catalysed by malate dehydrogenase: J151_01133.

Further reactions:
Acetyl-CoA => Acetoacetyl-CoA. 2 Acetyl-CoA <=> CoA + Acetoacetyl-CoA (R00238, EC 2.3.1.9). Catalysed by acetyl-CoA C-acetyltransferase: J151_00330, J151_01493.
Acetoacetyl-CoA => (R)-3-Hydroxybutanoyl-CoA. (R)-3-Hydroxybutanoyl-CoA + NADP+ <=> Acetoacetyl-CoA + NADPH + H+ (R01977, EC 1.1.1.36). Catalysed by acetoacetyl-CoA reductase: J151_02573, J151_03674.
2-Phosphoglycolate => Glycolate. 2-Phosphoglycolate + H2O <=> Glycolate + Orthophosphate (R01334, EC 3.1.3.18). Catalysed by phosphoglycolate phosphatase: J151_00691, J151_03530, J151_03807.
Hydrogen peroxide => Oxygen. 2 Hydrogen peroxide <=> Oxygen + 2 H2O (R00009, EC 1.11.1.6). Catalysed by catalase: J151_01350, J151_04168, J151_04208.
Glyoxylate + L-Glutamate => 2-Oxoglutarate + Glycine. Glycine + 2-Oxoglutarate <=> Glyoxylate + L-Glutamate (R00372, EC 2.6.1.-). Catalysed by 2-aminoadipate transaminase: J151_02014.
Glyoxylate => Glycine. L-Alanine + Glyoxylate <=> Pyruvate + Glycine (R00369, EC 2.6.1.-). Catalysed by 2-aminoadipate transaminase: J151_02014.
Glycine => L-Serine. 5,10-Methylenetetrahydrofolate + Glycine + H2O <=> Tetrahydrofolate + L-Serine (R00945, EC 2.1.2.1). Catalysed by glycine hydroxymethyltransferase: J151_00866.
Hydroxypyruvate => D-Glycerate. D-Glycerate + NAD+ <=> Hydroxypyruvate + NADH + H+ (R01388, EC 1.1.1.81). Catalysed by glyoxylate/hydroxypyruvate/2-ketogluconate reductase: J151_02906.
Hydroxypyruvate => D-Glycerate. D-Glycerate + NADP+ <=> Hydroxypyruvate + NADPH + H+ (R01392, EC 1.1.1.79, 1.1.1.81). Catalysed by glyoxylate/hydroxypyruvate/2-ketogluconate reductase: J151_02906.
Glycine => Ammonia. Glycine + Tetrahydrofolate + NAD+ <=> 5,10-Methylenetetrahydrofolate + Ammonia + CO2 + NADH + H+ (R01221, EC 1.4.1.27). Catalysed by glycine cleavage system P protein (glycine dehydrogenase): J151_01353; dihydrolipoyl dehydrogenase: J151_01685, J151_03844; glycine cleavage system T protein (aminomethyltransferase): J151_03247; glycine cleavage system H protein: J151_03246.
Glycolate <=> Glyoxylate. Glycolate + NADP+ <=> Glyoxylate + NADPH + H+ (R00465, EC 1.1.1.79). Catalysed by glyoxylate/hydroxypyruvate/2-ketogluconate reductase: J151_02906.
L-Glutamate => L-Glutamine. ATP + L-Glutamate + Ammonia <=> ADP + Orthophosphate + L-Glutamine (R00253, EC 6.3.1.2). Catalysed by glutamine synthetase: J151_00321, J151_02654, J151_02656.
D-Glycerate => 2-Phospho-D-glycerate. D-Glycerate + ATP <=> 2-Phospho-D-glycerate + ADP (R08572, EC 2.7.1.165). Catalysed by glycerate 2-kinase: J151_04543.
Acetate => Acetyl-CoA. ATP + Acetate + CoA <=> AMP + Diphosphate + Acetyl-CoA (R00235, EC 6.2.1.1). Catalysed by acetyl-CoA synthetase: J151_04359.
4-Hydroxy-2-oxoglutarate <=> Pyruvate + Glyoxylate (R00470, EC 4.1.3.42). Catalysed by 2-dehydro-3-deoxyphosphogluconate aldolase / (4S)-4-hydroxy-2-oxoglutarate aldolase: J151_02226.
N-Formylderivatives => Formate. N-Formyl-L-glutamate + H2O <=> Formate + L-Glutamate (R00525, EC 3.5.1.68). Catalysed by N-formylglutamate deformylase: J151_01789.
N-Formylderivatives => Formate. 10-Formyltetrahydrofolate + H2O <=> Formate + Tetrahydrofolate (R00944, EC 3.5.1.10). Catalysed by formyltetrahydrofolate deformylase: J151_00443.

Compounds on the reference map, across all species:
Oxygen; CO2; Ammonia; Pyruvate; Acetyl-CoA; L-Glutamate; 2-Oxoglutarate; Hydrogen peroxide; Acetate; Oxaloacetate; Glycine; Succinate; Glyoxylate; Formate; L-Glutamine; L-Serine; Succinyl-CoA; Propanoyl-CoA; Glycerone phosphate; Butanoyl-CoA; (S)-Malate; Citrate; Glycolate; Hydroxypyruvate; 3-Phospho-D-glycerate; Oxalate; D-Glycerate; Glycolaldehyde; Isocitrate; Oxalyl-CoA; Acetoacetyl-CoA; cis-Aconitate; meso-Tartaric acid; 2-Phospho-D-glycerate; (S)-Methylmalonyl-CoA; Formyl-CoA; Crotonoyl-CoA; Pentanoyl-CoA; (R,R)-Tartaric acid; Dihydroxyfumarate; 2-Phosphoglycolate; 4-Hydroxy-2-oxoglutarate; 2-Hydroxy-3-oxopropanoate; D-Ribulose 1,5-bisphosphate; (R)-Methylmalonyl-CoA; Ethylene glycol; Mesaconate; 3-Ethylmalate; 3-Oxalomalate; 3-Propylmalate; Formyl phosphate; 2-Hydroxy-3-oxoadipate; 2-Hydroxy-3-oxosuccinate; trans-2,3-Epoxysuccinate; (R)-3-Hydroxybutanoyl-CoA; L-threo-3-Methylaspartate; L-Malyl-CoA; L-erythro-3-Methylmalyl-CoA; 2-Methylfumaryl-CoA; N-Formylderivatives; (2S)-Ethylmalonyl-CoA; (2S)-Methylsuccinyl-CoA; (2R)-Ethylmalonyl-CoA; D-Ribulose 1-phosphate

Modules complete in this genome:
Glyoxylate cycle (M00012)
Glycine cleavage system (M00621)

Related pathways:
Glycolysis / Gluconeogenesis; Citrate cycle (TCA cycle); Pentose phosphate pathway; Ascorbate and aldarate metabolism; Fatty acid degradation; Purine metabolism; Alanine, aspartate and glutamate metabolism; Glycine, serine and threonine metabolism; Pyruvate metabolism; Carbon fixation by Calvin cycle; Vitamin B6 metabolism; Nitrogen metabolism
